EMBL GEMs Denitrovibrio acetiphilus DSM 12809: Fatty Acid Metabolism
Organism: Denitrovibrio acetiphilus DSM 12809
5 reactions.
The model file names no subsystems; reactions are grouped by the subsystem or pathway that their identifiers have in BiGG, VMH, KEGG or MetaCyc, so a group may be only a fragment of its pathway.

1. Palmitoyl CoA desaturase  n C160CoA   n C161CoA, EC 1.14.19.1
   H+ + NADPH + O2 + Palmitoyl-CoA (n-C16:0CoA) → 2 H2O + Hexadecenoyl-CoA (n-C16:1CoA) + NADP+  (cytosol)

2. Stearoyl CoA desaturase  n C180CoA   n C181CoA, EC 1.14.19.1
   H+ + NADPH + O2 + Stearoyl-CoA (n-C18:0CoA) → 2 H2O + NADP+ + Octadecenoyl-CoA (n-C18:1CoA)  (cytosol)

3. FAO10
   ATP + 9 CoA + 7 FAD + 8 H2O + 8 NAD+ + Octadecenoate (n-C18:1) → 9 Acetyl-CoA + AMP + 7 FADH2 + 8 H+ + 8 NADH + Diphosphate  (cytosol)

4. PLIPA1E160, EC 3.1.1.32
   H2O + Phosphatidylethanolamine (dihexadecanoyl, n-C16:0) → 2-Acyl-sn-glycero-3-phosphoethanolamine (n-C16:0) + H+ + Hexadecanoate (n-C16:0)  (cytosol)

5. PLIPA1E180, EC 3.1.1.32
   H2O + Phosphatidylethanolamine (dioctadecanoyl, n-C18:0) → 2-Acyl-sn-glycero-3-phosphoethanolamine (n-C18:0) + H+ + Octadecanoate (n-C18:0)  (cytosol)